AGORA2 Enterococcus faecalis ERR2221234: Citric acid cycle
Organism: Enterococcus faecalis ERR2221234
7 reactions and 5 genes.

1. Citrate Lyase, EC 4.1.3.6
   Citrate -> Acetate + Oxaloacetate  (cytosol)
   Genes: ERR2221234.contigs.RAST.CDS.202 or ERR2221234.contigs.RAST.CDS.201 or ERR2221234.contigs.RAST.CDS.203

2. Malate Dehydrogenase, EC 1.1.1.299, 1.1.1.37
   L-malate + NAD+ <-> H+ + NADH + Oxaloacetate  (cytosol)
   Genes: ERR2221234.contigs.RAST.CDS.948

3. fumarate reductase, EC 1.3.99.1
   Fumarate + Menaquinol 8 -> Menaquinone 8 + Succinate  (cytosol)
   Genes: unknown gene and ERR2221234.contigs.RAST.CDS.1823 and unknown genes

4. succinate dehydrogenase, EC 1.3.5.2
   FAD + Succinate <-> FADH2 + Fumarate  (cytosol)
   Genes: ERR2221234.contigs.RAST.CDS.1823

5. fumarate reductase, EC 1.3.99.1
   2-Demethylmenaquinol 8 + Fumarate -> 2-Demethylmenaquinone 8 + Succinate  (cytosol)
   Genes: unknown genes and ERR2221234.contigs.RAST.CDS.1823

6. succinate dehydrogenase (irreversible), EC 1.3.5.2
   Ubiquinone-8 + Succinate -> Fumarate + Ubiquinol-8  (cytosol)
   Genes: unknown genes and ERR2221234.contigs.RAST.CDS.1823 and unknown genes

7. fumarate reductase, EC 1.3.99.1
   Fumarate + Ubiquinol-8 -> Ubiquinone-8 + Succinate  (cytosol)